Purine nucleoside salvage in Granulicatella adiacens ATCC 49175

Class: Purine metabolism. Proteins placed by automatic annotation (unreviewed entries).

Member: purine-nucleoside phosphorylase (EC 2.4.2.1). Genes: deoD2 (HMPREF0444_0541, C8NF46)
  a purine 2'-deoxy-D-ribonucleoside + phosphate = a purine nucleobase + 2-deoxy-alpha-D-ribose 1-phosphate [RHEA:36431]
